CDP-diacylglycerol biosynthesis in Leucosporidium creatinivorum

Class: Phospholipid metabolism. Proteins placed by automatic annotation (unreviewed entries).

Sub-pathway: CDP-diacylglycerol from sn-glycerol 3-phosphate
Step 3 of 3: phosphatidate cytidylyltransferase (EC 2.7.7.41). Genes: BCR35DRAFT_303057 (A0A1Y2FMY5)
  a 1,2-diacyl-sn-glycero-3-phosphate + CTP + H(+) = a CDP-1,2-diacyl-sn-glycerol + diphosphate [RHEA:16229]

Not placed at a step:
Other members. Genes: BCR35DRAFT_318814 (A0A1Y2EPZ1)
